Biosynthesis of unsaturated fatty acids in Nocardia exalbida NBRC 100660
Subsystem of 1206729.4 (emmamglass/ProbioticsAndWomensHealth), a genome-scale metabolic model of Nocardia exalbida NBRC 100660. It holds 5 reactions and 53 genes.
The model file names no subsystems; reactions are grouped by the subsystem or pathway that their identifiers have in BiGG, VMH, KEGG or MetaCyc, so a group may be only a fragment of its pathway.
Gene identifiers with a prefix, such as nad:NCTC11293_04451, appear to be sequence matches in KEGG and can belong to other species.

- 3-Oxostearoyl-CoA + NADPH + H+ <-> 3-Hydroxystearoyl-CoA + NADP in the cytosol. rxn07573 (EC 1.1.1.-), encoded by nad:NCTC11293_04451 or ncy:NOCYR_5324 or nfr:ERS450000_05582 or mye:AB431_25155 or sgb:WQO_33160 or sma:SAVERM_7259 or bon:A361_07170 or rrt:4535765_04349 or myv:G155_22760 or rgi:RGI145_11275 or aaqu:D3M96_08280 or bsol:FSW04_25020 or cwo:Cwoe_2839 or nbr:O3I_001715 or noz:DMB37_09005 or hyh:D3Y59_07045 or mkc:kam1_1532 or abac:LuPra_04426 or klw:DA718_09610 or fse:DI487_14915 or nbr:O3I_020150 or pla:Plav_1519 or mkn:MKAN_15770 or nbr:O3I_030875 or kfl:Kfla_6344 or nah:F5544_29565 or sace:GIY23_15470 or salo:EF888_15860 or kbs:EPA93_32110 or noz:DMB37_16020 or brw:GOP56_10450 or nfa:NFA_4850 or rrz:CS378_14535 or goc:CXX93_03635 or fre:Franean1_3110 or dwd:DSCW_59060 or bsd:BLASA_4409 or sgd:ELQ87_02045 or mpal:BO218_11290 or gph:GEMMAAP_10890 or sma:SAVERM_2370 or ntp:CRH09_39110 or rpon:G3256_10405 or amd:AMED_4941 or ndk:I601_0570 or satk:SA2016_2873 or dwd:DSCW_59070 or kphy:AOZ06_42165 or lrz:BJI69_20945 or mnv:MNVI_06170.
- (6Z,9Z,12Z,15Z,18Z,21Z)-3-Hydroxytetracosahexa-6,9,12,15,18,21- enoyl-CoA <-> H2O + (2E,6Z,9Z,12Z,15Z,18Z,21Z)-Tetracosahepta-2,6,9,12,15,18,21-enoyl- CoA in the cytosol. rxn07725 (EC 4.2.1.-), encoded by nfa:NFA_2860.
- (2E,6Z,9Z,12Z,15Z,18Z,21Z)-Tetracosahepta-2,6,9,12,15,18,21-enoyl- CoA + FADH2 -> (6Z,9Z,12Z,15Z,18Z,21Z)-Tetracosahexaenoyl-CoA + FAD in the cytosol. rxn07724 (EC 1.3.3.6), encoded by nbr:O3I_017835 or cdo:CDOO_09020.
- (6Z,9Z,12Z,15Z,18Z)-3-Hydroxytetracosapenta-6,9,12,15,18-enoyl-CoA <-> H2O + (2E,6Z,9Z,12Z,15Z,18Z)-Tetracosahexa-2,6,9,12,15,18-enoyl-CoA in the cytosol. rxn07741 (EC 4.2.1.-), encoded by nfa:NFA_2860.
- (2E,6Z,9Z,12Z,15Z,18Z)-Tetracosahexa-2,6,9,12,15,18-enoyl-CoA + FADH2 -> (6Z,9Z,12Z,15Z,18Z)-Tetracosapentaenoyl-CoA + FAD in the cytosol. rxn07740 (EC 1.3.3.6), encoded by nbr:O3I_017835 or cdo:CDOO_09020.

Genes: nad:NCTC11293_04451, ncy:NOCYR_5324, nfr:ERS450000_05582, mye:AB431_25155, sgb:WQO_33160, sma:SAVERM_7259, bon:A361_07170, rrt:4535765_04349, myv:G155_22760, rgi:RGI145_11275, aaqu:D3M96_08280, bsol:FSW04_25020, cwo:Cwoe_2839, nbr:O3I_001715, noz:DMB37_09005, hyh:D3Y59_07045, mkc:kam1_1532, abac:LuPra_04426, klw:DA718_09610, fse:DI487_14915, nbr:O3I_020150, pla:Plav_1519, mkn:MKAN_15770, nbr:O3I_030875, kfl:Kfla_6344, nah:F5544_29565, sace:GIY23_15470, salo:EF888_15860, kbs:EPA93_32110, noz:DMB37_16020, brw:GOP56_10450, nfa:NFA_4850, rrz:CS378_14535, goc:CXX93_03635, fre:Franean1_3110, dwd:DSCW_59060, bsd:BLASA_4409, sgd:ELQ87_02045, mpal:BO218_11290, gph:GEMMAAP_10890, sma:SAVERM_2370, ntp:CRH09_39110, rpon:G3256_10405, amd:AMED_4941, ndk:I601_0570, satk:SA2016_2873, dwd:DSCW_59070, kphy:AOZ06_42165, lrz:BJI69_20945, mnv:MNVI_06170, nbr:O3I_017835, cdo:CDOO_09020, nfa:NFA_2860